Thiamine diphosphate biosynthesis in Lodderomyces elongisporus NRRL YB-4239

Class: Cofactor biosynthesis. Proteins placed by automatic annotation (unreviewed entries).

Sub-pathway: thiamine phosphate from 4-amino-2-methyl-5-diphosphomethylpyrimidine and 4-methyl-5-(2-phosphoethyl)-thiazole
Step 1 of 1: thiamine phosphate synthase (EC 2.5.1.3); hydroxyethylthiazole kinase (EC 2.7.1.50). Genes: LELG_02003 (A5DXB6)
  4-methyl-5-(2-phosphooxyethyl)-thiazole + 4-amino-2-methyl-5-(diphosphooxymethyl)pyrimidine + H(+) = thiamine phosphate + diphosphate [RHEA:22328]
  2-(2-carboxy-4-methylthiazol-5-yl)ethyl phosphate + 4-amino-2-methyl-5-(diphosphooxymethyl)pyrimidine + 2 H(+) = thiamine phosphate + CO2 + diphosphate [RHEA:47848]
  2-[(2R,5Z)-2-carboxy-4-methylthiazol-5(2H)-ylidene]ethyl phosphate + 4-amino-2-methyl-5-(diphosphooxymethyl)pyrimidine + 2 H(+) = thiamine phosphate + CO2 + diphosphate [RHEA:47844]
  5-(2-hydroxyethyl)-4-methylthiazole + ATP = 4-methyl-5-(2-phosphooxyethyl)-thiazole + ADP + H(+) [RHEA:24212]

Not placed at a step:
Other members. Genes: LELG_03867 (A5E2N0)
